Pathway: Biosynthesis of vancomycin group antibiotics - Streptomyces harbinensis
KEGG pathway shar01055
Organism: Streptomyces harbinensis (Prokaryotes > Bacteria > Actinomycetota > Streptomyces)
Projected from a reference pathway through KEGG orthologs, so not all of it need apply to this organism.
Only part of this genome's gene assignments is listed here.
Class: Metabolism > Metabolism of terpenoids and polyketides

## Reactions
- dTDP-glucose => dTDP-4-oxo-6-deoxy-D-glucose. dTDP-glucose <=> dTDP-4-oxo-6-deoxy-D-glucose + H2O (R06513, EC 4.2.1.46). Catalysed by dTDP-glucose 4,6-dehydratase: rfbB (HUT13_24950), HUT13_25080.
- dTDP-4-oxo-6-deoxy-D-glucose => dTDP-3,4-dioxo-2,6-dideoxy-D-glucose. dTDP-4-oxo-6-deoxy-D-glucose <=> dTDP-3,4-dioxo-2,6-dideoxy-D-glucose + H2O (R05518, EC 4.2.1.159). Catalysed by dTDP-4-dehydro-6-deoxy-alpha-D-glucopyranose 2,3-dehydratase: HUT13_24970.
